Organism: Paenibacillus baekrokdamisoli. Proteins placed by automatic annotation (unreviewed entries).

Sub-pathway: glycine from L-serine
Step 1 of 1: glycine hydroxymethyltransferase (EC 2.1.2.1). Genes: glyA (Back11_51840, A0A3G9JLC5)
  (6R)-5,10-methylene-5,6,7,8-tetrahydrofolate + glycine + H2O = (6S)-5,6,7,8-tetrahydrofolate + L-serine [RHEA:15481]

Pathway: glycine biosynthesis (amino-acid biosynthesis) in Paenibacillus baekrokdamisoli.
